Organism: Georgenia thermotolerans. Proteins placed by automatic annotation (unreviewed entries).

Other members. Genes: rfbD (GB883_08425, A0A7J5UQ67)

Pathway: dTDP-L-rhamnose biosynthesis (carbohydrate biosynthesis) in Georgenia thermotolerans.
